One subsystem of EMBL GEMs Caldanaerovirga acetigignens DSM 18802, a genome-scale metabolic model of Caldanaerovirga acetigignens DSM 18802: 62 reactions and 54 genes.
The model file names no subsystems; reactions are grouped by the subsystem or pathway that their identifiers have in BiGG, VMH, KEGG or MetaCyc, so a group may be only a fragment of its pathway.

1. S-Propane-1,2-diol facilitated transport
   (S)-Propane-1,2-diol [extracellular space] ⇌ (S)-Propane-1,2-diol [cytosol]

2. Lacaldehyde reductase (S-propane-1,2-diol forming), EC 1.1.1.77
   H+ + L-Lactaldehyde + Nicotinamide adenine dinucleotide - reduced ⇌ (S)-Propane-1,2-diol + Nicotinamide adenine dinucleotide  (cytosol)
   Genes: WP_073257891.1

3. Propanediol dehydratase, EC 4.2.1.28
   (S)-Propane-1,2-diol → H2O + Propanal  (cytosol)
   Genes: WP_073258485.1 and WP_073258487.1 and WP_073258489.1

4. Propanal:ferredoxin oxidoreductase
   H2O + Propanal + Ferredoxin (oxidized form 4:2) → 3 H+ + Propionate (n-C3:0) + Ferredoxin (reduced form 4:2)  (cytosol)
   Genes: WP_073255230.1

5. Butyraldehyde:ferredoxin oxidoreductase
   Butanal + H2O + Ferredoxin (oxidized form 4:2) ⇌ Butyrate (n-C4:0) + 3 H+ + Ferredoxin (reduced form 4:2)  (cytosol)
   Genes: WP_073255230.1

6. Pyruvate synthase
   2-Oxobutanoate + Coenzyme A + Ferredoxin (oxidized form 4:2) ⇌ CO2 + H+ + Propanoyl-CoA + Ferredoxin (reduced form 4:2)  (cytosol)
   Genes: WP_073252895.1 and WP_073252898.1 and WP_073252901.1 and WP_073252904.1

7. 4-methyl-2-oxopentaoate dehydrogenase (ferredoxin)
   4-Methyl-2-oxopentanoate + Coenzyme A + Ferredoxin (oxidized form 4:2) ⇌ CO2 + H+ + Isovaleryl-CoA + Ferredoxin (reduced form 4:2)  (cytosol)
   Genes: WP_073252895.1 and WP_073252898.1 and WP_073252901.1 and WP_073252904.1

8. 3-methyl-2-oxobutanoate dehydrogenase (ferredoxin)
   3-Methyl-2-oxobutanoate + Coenzyme A + Ferredoxin (oxidized form 4:2) ⇌ CO2 + H+ + Isobutyryl-CoA + Ferredoxin (reduced form 4:2)  (cytosol)
   Genes: WP_073252895.1 and WP_073252898.1 and WP_073252901.1 and WP_073252904.1

9. 3-methyl-2-oxopentanoate dehydrogenase (ferredoxin)
   (S)-3-Methyl-2-oxopentanoate + Coenzyme A + Ferredoxin (oxidized form 4:2) ⇌ CO2 + H+ + 2-Methylbutanoyl-CoA + Ferredoxin (reduced form 4:2)  (cytosol)
   Genes: WP_073252895.1 and WP_073252898.1 and WP_073252901.1 and WP_073252904.1

10. Propanoyl-CoA: succinate CoA-transferase, EC 2.8.3.1
   Propanoyl-CoA + Succinate → Propionate (n-C3:0) + Succinyl-CoA  (cytosol)
   Genes: WP_073258159.1

11. Acetate-CoA ligase (ADP-forming), EC 6.2.1.13
   ATP + Coenzyme A + Propionate (n-C3:0) → ADP + Phosphate + Propanoyl-CoA  (cytosol)

12. Phosphate acetyltransferase, EC 2.3.1.8
   Phosphate + Propanoyl-CoA → Coenzyme A + Propanoyl phosphate  (cytosol)
   Genes: WP_073253312.1

13. Propionate kinase, EC 2.7.2.15
   ADP + Propanoyl phosphate ⇌ ATP + Propionate (n-C3:0)  (cytosol)
   Genes: WP_073253315.1

14. Arbutin 6-phosphate glucohydrolase, EC 3.2.1.86
   Arbutin 6-phosphate + H2O → D-Glucose 6-phosphate + Hydroquinone  (cytosol)
   Genes: WP_073255809.1 or WP_073257602.1

15. Phosphoglucomutase, EC 5.4.2.5
   D-Glucose 1-phosphate ⇌ D-Glucose 6-phosphate  (cytosol)
   Genes: WP_073254634.1 or WP_073257234.1

16. Alcohol dehydrogenase (glycerol), EC 1.1.1.72
   D-Glyceraldehyde + H+ + Nicotinamide adenine dinucleotide - reduced ⇌ Glycerol + Nicotinamide adenine dinucleotide  (cytosol)
   Genes: WP_084098671.1

17. Glycerol dehydrogenase, EC 1.1.1.6
   Glycerol + Nicotinamide adenine dinucleotide → Dihydroxyacetone + H+ + Nicotinamide adenine dinucleotide - reduced  (cytosol)
   Genes: WP_084099025.1

18. Alcohol dehydrogenase (butanol), EC 1.1.1, 1.1.1.-
   Nicotinamide adenine dinucleotide + Butanol ⇌ Butanal + H+ + Nicotinamide adenine dinucleotide - reduced  (cytosol)
   Genes: WP_084098671.1

19. Altronate hydrolase, EC 4.2.1.7
   D-Altronate → 2-Dehydro-3-deoxy-D-gluconate + H2O  (cytosol)
   Genes: WP_073253776.1

20. 2-dehydro-3-deoxygluconokinase, EC 2.7.1.45
   2-Dehydro-3-deoxy-D-gluconate + ATP → 2-Dehydro-3-deoxy-D-gluconate 6-phosphate + ADP + H+  (cytosol)
   Genes: WP_073253770.1

21. N-acetyl-D-mannosamine kinase, EC 2.7.1.60
   N-Acetyl-D-mannosamine + ATP → N-Acetyl-D-mannosamine 6-phosphate + ADP + H+  (cytosol)
   Genes: WP_073252919.1

22. N-acetylmannosamine 6-phosphate epimerase, EC 5.1.3.9
   N-Acetyl-D-mannosamine 6-phosphate ⇌ N-Acetyl-D-glucosamine 6-phosphate  (cytosol)

23. N-acetylglucosamine-6-phosphate deacetylase, EC 3.5.1.25
   N-Acetyl-D-glucosamine 6-phosphate + H2O → Acetate + D-Glucosamine 6-phosphate  (cytosol)
   Genes: WP_073255714.1 or WP_073257999.1

24. Glucosamine-6-phosphate deaminase, EC 3.5.99.6
   D-Glucosamine 6-phosphate + H2O → D-Fructose 6-phosphate + Ammonium  (cytosol)
   Genes: WP_073255717.1

25. Mannitol-1-phosphate 5-dehydrogenase, EC 1.1.1.17
   D-Mannitol 1-phosphate + Nicotinamide adenine dinucleotide ⇌ D-Fructose 6-phosphate + H+ + Nicotinamide adenine dinucleotide - reduced  (cytosol)
   Genes: WP_073254089.1

26. L-fucose isomerase, EC 5.3.1.3
   D Arabinose ⇌ D-Ribulose  (cytosol)
   Genes: WP_073257813.1

27. L-arabinose isomerase, EC 5.3.1.4
   L-Arabinose ⇌ L-Ribulose  (cytosol)

28. L-ribulokinase (L-ribulose), EC 2.7.1.16
   ATP + L-Ribulose → ADP + H+ + L-Ribulose 5-phosphate  (cytosol)
   Genes: WP_084098653.1

29. L-ribulose-phosphate 4-epimerase, EC 5.1.3.4
   L-Ribulose 5-phosphate ⇌ D-Xylulose 5-phosphate  (cytosol)
   Genes: WP_084098803.1

30. 6-phospho-beta-glucosidase
   H2O + 6pgg c → D-Glucose 6-phosphate + D-Glucose  (cytosol)
   Genes: WP_073255809.1

31. Xylose isomerase, EC 5.3.1.5
   D-Glucose ⇌ D-Fructose  (cytosol)

32. Hexokinase (D-fructose:ATP), EC 2.7.1.4
   ATP + D-Fructose → ADP + D-Fructose 6-phosphate + H+  (cytosol)

33. 3,5-cyclic-nucleotide phosphodiesterase
   H2O + Cyclic diguanosine monophosphate → H+ + 5-Phosphoguanylyl(3->5)guanosine  (cytosol)
   Genes: WP_068747285.1 or WP_073256581.1 or WP_073256632.1 or WP_073256731.1 or WP_073258523.1 or WP_084098798.1

34. Beta-fructofuranosidase, EC 3.2.1.26
   H2O + Sucrose 6-phosphate → D-Fructose + D-Glucose 6-phosphate  (cytosol)
   Genes: WP_073258238.1

35. Formyl-CoA Transferase, EC 2.8.3.16
   Formyl-CoA + Oxalate ⇌ Formate + Oxalyl-CoA  (cytosol)
   Genes: WP_073254295.1

36. Fructose-1-phosphate kinase, EC 2.7.1.56
   ATP + D-Fructose 1-phosphate → ADP + D-Fructose 1,6-bisphosphate + H+  (cytosol)
   Genes: WP_073255395.1

37. Glycerol-3-phosphate dehydrogenase (NADP), EC 1.1.1.94
   Glycerol 3-phosphate + Nicotinamide adenine dinucleotide phosphate ⇌ Dihydroxyacetone phosphate + H+ + Nicotinamide adenine dinucleotide phosphate - reduced  (cytosol)
   Genes: WP_073253216.1

38. Tagatose-bisphosphate aldolase, EC 4.1.2.40
   D-Tagatose 1,6-biphosphate ⇌ Dihydroxyacetone phosphate + Glyceraldehyde 3-phosphate  (cytosol)

39. Galactarate dehydratase, EC 4.2.1.42
   D-Galactarate → 5-Dehydro-4-deoxy-D-glucarate + H2O  (cytosol)
   Genes: WP_073254312.1

40. 5-dehydro-4-deoxyglucarate aldolase, EC 4.1.2.20
   5-Dehydro-4-deoxy-D-glucarate → 2-Hydroxy-3-oxopropanoate + Pyruvate  (cytosol)

41. Tartronate semialdehyde reductase, EC 1.1.1.60
   2-Hydroxy-3-oxopropanoate + H+ + Nicotinamide adenine dinucleotide - reduced ⇌ (R)-Glycerate + Nicotinamide adenine dinucleotide  (cytosol)

42. Galactitol-1-phosphate dehydrogenase, EC 1.1.1.251, 1.1.1.
   Galactitol 1-phosphate + Nicotinamide adenine dinucleotide ⇌ H+ + Nicotinamide adenine dinucleotide - reduced + D-Tagatose 6-phosphate  (cytosol)
   Genes: WP_073254697.1

43. Phosphofructokinase, EC 2.7.1.56
   ATP + D-Tagatose 6-phosphate → ADP + H+ + D-Tagatose 1,6-biphosphate  (cytosol)
   Genes: WP_073252971.1 or WP_073255395.1

44. Glycolate oxidase
   2-Demethylmenaquinone 8 + Glycolate → 2-Demethylmenaquinol 8 + Glyoxylate  (cytosol)

45. Gluconokinase, EC 2.7.1.12
   ATP + D-Gluconate → 6-Phospho-D-gluconate + ADP + H+  (cytosol)
   Genes: WP_084098719.1

46. Glucuronate isomerase (D-glucuronate), EC 5.3.1.12
   D-Glucuronate ⇌ D-Fructuronate  (cytosol)

47. Mannonate oxidoreductase, EC 1.1.1.57
   D-Mannonate + Nicotinamide adenine dinucleotide ⇌ D-Fructuronate + H+ + Nicotinamide adenine dinucleotide - reduced  (cytosol)
   Genes: WP_073254706.1

48. Glucuronate isomerase (D-galacturonate), EC 5.3.1.12
   D-Galacturonate ⇌ D-Tagaturonate  (cytosol)

49. Tagaturonate reductase, EC 1.1.1.58
   D-Altronate + Nicotinamide adenine dinucleotide ⇌ H+ + Nicotinamide adenine dinucleotide - reduced + D-Tagaturonate  (cytosol)
   Genes: WP_073253779.1

50. Hydroxypyruvate reductase (NADH), EC 1.1.1.81
   H+ + Hydroxypyruvate + Nicotinamide adenine dinucleotide - reduced → (R)-Glycerate + Nicotinamide adenine dinucleotide  (cytosol)
   Genes: WP_073254325.1

51. Ketoinositol reductase
   Myo-Inositol + Nicotinamide adenine dinucleotide phosphate ⇌ H+ + Nicotinamide adenine dinucleotide phosphate - reduced + 2-Inosose  (cytosol)
   Genes: WP_073257880.1

52. D-mannonate hydrolyase, EC 4.2.1.8
   D-Mannonate → 2-Dehydro-3-deoxy-D-gluconate + H2O  (cytosol)
   Genes: WP_073254681.1

53. 2-Oxobutanoate formate lyase, EC 2.3.1.54
   2-Oxobutanoate + Coenzyme A → Formate + Propanoyl-CoA  (cytosol)
   Genes: WP_073257532.1 and WP_073257664.1

54. Phenylacetate-CoA ligase, EC 6.2.1.30
   ATP + Coenzyme A + Phenylacetic acid → AMP + Phenylacetyl-CoA + Diphosphate  (cytosol)
   Genes: WP_073254914.1

55. Phosphomannomutase, EC 5.4.2.8
   D-Mannose 1-phosphate ⇌ D-Mannose 6-phosphate  (cytosol)
   Genes: WP_073252877.1

56. Phosphopentomutase, EC 5.4.2, 5.4.2.2, 5.4.2.7
   Alpha-D-Ribose 1-phosphate ⇌ Alpha-D-Ribose 5-phosphate  (cytosol)
   Genes: WP_073258133.1

57. Phosphopentomutase 2 (deoxyribose), EC 5.4.2.7
   2-Deoxy-D-ribose 1-phosphate ⇌ 2-Deoxy-D-ribose 5-phosphate  (cytosol)
   Genes: WP_073258133.1

58. Deoxyribose-phosphate aldolase, EC 4.1.2.4
   2-Deoxy-D-ribose 5-phosphate → Acetaldehyde + Glyceraldehyde 3-phosphate  (cytosol)
   Genes: WP_073254660.1

59. Acetaldehyde:ferredoxin oxidoreductase
   Acetaldehyde + H2O + Ferredoxin (oxidized form 4:2) → Acetate + 3 H+ + Ferredoxin (reduced form 4:2)  (cytosol)
   Genes: WP_073255230.1

60. Ribokinase, EC 2.7.1.15
   ATP + D-Ribose → ADP + H+ + Alpha-D-Ribose 5-phosphate  (cytosol)

61. Sucrose hydrolyzing enzyme, EC 3.2.1.48
   H2O + Sucrose → D-Fructose + D-Glucose  (cytosol)
   Genes: WP_073258238.1

62. UDPglucose 4-epimerase, EC 5.1.3.2
   UDPglucose ⇌ UDPgalactose  (cytosol)
   Genes: WP_073258101.1

Subsystem: Alternate Carbon Metabolism